One subsystem of EMBL GEMs Crenothrix polyspora, a genome-scale metabolic model of Crenothrix polyspora: 13 reactions and 14 genes.
The model file names no subsystems; reactions are grouped by the subsystem or pathway that their identifiers have in BiGG, VMH, KEGG or MetaCyc, so a group may be only a fragment of its pathway.

1. Aspartate kinase, EC 2.7.2.4
   L-Aspartate + ATP <-> 4-Phospho-L-aspartate + ADP  (cytosol)
   Genes: WP_087144961.1

2. Aspartate-semialdehyde dehydrogenase, EC 1.2.1.11
   L-Aspartate 4-semialdehyde + NADP+ + Phosphate <-> 4-Phospho-L-aspartate + H+ + NADPH  (cytosol)
   Genes: WP_087145390.1

3. L-allo-threonine dehydrogenase, EC 1.1.1.381
   L-Allo-threonine + NADP+ <-> L-2-Amino-3-oxobutanoate + H+ + NADPH  (cytosol)
   Genes: WP_087144427.1

4. Homoserine dehydrogenase (NADPH), EC 1.1.1.3
   L-Homoserine + NADP+ <-> L-Aspartate 4-semialdehyde + H+ + NADPH  (cytosol)
   Genes: WP_087145066.1

5. Dihydrodipicolinate synthase
   L-Aspartate 4-semialdehyde + Pyruvate -> 2,3-Dihydrodipicolinate + H+ + 2 H2O  (cytosol)
   Genes: WP_087143098.1

6. Dihydrodipicolinate reductase (NADPH), EC 1.3.1.26
   2,3-Dihydrodipicolinate + H+ + NADPH -> NADP+ + 2,3,4,5-Tetrahydrodipicolinate  (cytosol)
   Genes: WP_087144973.1

7. Tetrahydrodipicolinate succinylase, EC 2.3.1.117
   H2O + Succinyl-CoA + 2,3,4,5-Tetrahydrodipicolinate -> CoA + N-Succinyl-2-L-amino-6-oxoheptanedioate  (cytosol)
   Genes: WP_087141987.1

8. Succinyldiaminopimelate transaminase, EC 2.6.1.17
   2-Oxoglutarate + N-Succinyl-LL-2,6-diaminoheptanedioate <-> L-Glutamate + N-Succinyl-2-L-amino-6-oxoheptanedioate  (cytosol)
   Genes: WP_087141988.1

9. Homoserine kinase, EC 2.7.1.39
   ATP + L-Homoserine -> ADP + H+ + O-Phospho-L-homoserine  (cytosol)
   Genes: WP_087144692.1

10. Threonine synthase, EC 4.2.3.1
   H2O + O-Phospho-L-homoserine -> Phosphate + L-Threonine  (cytosol)
   Genes: WP_087144270.1

11. Succinyl-diaminopimelate desuccinylase, EC 3.5.1.18
   H2O + N-Succinyl-LL-2,6-diaminoheptanedioate -> LL-2,6-Diaminoheptanedioate + Succinate  (cytosol)
   Genes: WP_087144547.1

12. Diaminopimelate epimerase, EC 5.1.1.7
   LL-2,6-Diaminoheptanedioate <-> Meso-2,6-Diaminoheptanedioate  (cytosol)
   Genes: WP_087144071.1

13. Diaminopimelate decarboxylase, EC 4.1.1.20
   Meso-2,6-Diaminoheptanedioate + H+ -> CO2 + L-Lysine  (cytosol)
   Genes: WP_087142437.1 or WP_087144070.1

Genes: WP_087145390.1, WP_087144961.1, WP_087144427.1, WP_087142437.1, WP_087144070.1, WP_087144071.1, WP_087144973.1, WP_087143098.1, WP_087145066.1, WP_087144692.1, WP_087144547.1, WP_087141988.1, WP_087141987.1, WP_087144270.1

Subsystem: Threonine and Lysine Metabolism